Phosphatidylinositol phosphate biosynthesis in Mycobacterium riyadhense

Class: Phospholipid metabolism. Proteins placed by automatic annotation (unreviewed entries).

Member. Genes: AWC22_09905 (A0A1X2DGP4)
  a CDP-1,2-diacyl-sn-glycerol + 1D-myo-inositol 3-phosphate = a 1,2-diacyl-sn-glycero-3-phospho-(1D-myo-inositol-3-phosphate) + CMP + H(+) [RHEA:60504]
  1,2-di-(9Z-octadecenoyl)-sn-glycero-3-cytidine-5'-diphosphate + 1D-myo-inositol 3-phosphate = 1,2-di-(9Z-octadecenoyl)-sn-glycero-3-phospho-(1D-myo-inositol-3-phosphate) + CMP + H(+) [RHEA:61216]
